MapMan bin: External stimuli response > gravity > sensing and signalling > signalling protein factor (LAZY)
Species: Malus domestica
Database: MapMan bin assignment (PLAZA 5.0)
Identifier: 26.3.1.2
Parent bin: External stimuli response > gravity > sensing and signalling

Genes assigned to this bin (6):
MD17G1165000, MD13G1122400, MD16G1122900, MD09G1008500, MD09G1179400, MD17G1002300
